Organism: Brachypodius melanocephalos. Proteins placed by automatic annotation (unreviewed entries).

Sub-pathway: dimethylallyl diphosphate from isopentenyl diphosphate
Step 1 of 1: isopentenyl-diphosphate Delta-isomerase (EC 5.3.3.2). Genes: Idi1 (BRAATR_R10968, A0A7K7M3I0)
  isopentenyl diphosphate = dimethylallyl diphosphate [RHEA:23284]

Pathway: dimethylallyl diphosphate biosynthesis (isoprenoid biosynthesis) in Brachypodius melanocephalos.
